Pathway: Nicotinate and nicotinamide metabolism - Paenibacillus aurantius
KEGG pathway paun00760
Organism: Paenibacillus aurantius (Prokaryotes > Bacteria > Bacilli > Paenibacillus)
The steps and any description are KEGG's general ones. This genome's genes are matched to them by orthology.
Class: Metabolism > Metabolism of cofactors and vitamins

NAD biosynthesis, aspartate => quinolinate => NAD (module M00115, complete in this genome)
1. L-Aspartate => Iminoaspartate. L-Aspartate + Oxygen <=> Iminoaspartate + Hydrogen peroxide (R00481, EC 1.4.3.16). Catalysed by L-aspartate oxidase: nadB (MJA45_01050), nadB (MJA45_24665).
2. Iminoaspartate => Quinolinate. Quinolinate + 2 H2O + Orthophosphate <=> Iminoaspartate + Glycerone phosphate (R04292, EC 2.5.1.72). Catalysed by quinolinate synthase: nadA (MJA45_01045).
3. Quinolinate => Nicotinate D-ribonucleotide. Nicotinate D-ribonucleotide + Diphosphate + CO2 <=> Quinolinate + 5-Phospho-alpha-D-ribose 1-diphosphate (R03348, EC 2.4.2.19). Catalysed by nicotinate-nucleotide pyrophosphorylase (carboxylating): nadC (MJA45_01055).
4. Nicotinate D-ribonucleotide <=> Deamino-NAD+. ATP + Nicotinate D-ribonucleotide <=> Diphosphate + Deamino-NAD+ (R03005, EC 2.7.7.18). Catalysed by nicotinate-nucleotide adenylyltransferase: MJA45_10430.
5. Deamino-NAD+ => NAD+. ATP + Deamino-NAD+ + Ammonia <=> AMP + Diphosphate + NAD+ (R00189, EC 6.3.1.5). Catalysed by NAD+ synthase: nadE (MJA45_03215).

Further reactions
- Succinate semialdehyde => Succinate. Succinate semialdehyde + NAD+ + H2O <=> Succinate + NADH + H+ (R00713, EC 1.2.1.16). Catalysed by succinate-semialdehyde dehydrogenase / glutarate-semialdehyde dehydrogenase: MJA45_15600.
- Succinate semialdehyde => Succinate. Succinate semialdehyde + NADP+ + H2O <=> Succinate + NADPH + H+ (R00714, EC 1.2.1.16, 1.2.1.79). Catalysed by succinate-semialdehyde dehydrogenase / glutarate-semialdehyde dehydrogenase: MJA45_15600.
- Nicotinate D-ribonucleotide <=> Nicotinate. Nicotinate D-ribonucleotide + Diphosphate + ADP + Orthophosphate <=> Nicotinate + 5-Phospho-alpha-D-ribose 1-diphosphate + ATP + H2O + H+ (R01724, EC 6.3.4.21). Catalysed by nicotinate phosphoribosyltransferase: MJA45_01940.
- Nicotinate D-ribonucleotide => Nicotinate D-ribonucleoside. Nicotinate D-ribonucleotide + H2O <=> Nicotinate D-ribonucleoside + Orthophosphate (R03346, EC 3.1.3.5). Catalysed by 5'-nucleotidase: MJA45_20335.
- Nicotinate D-ribonucleoside <=> Nicotinate. Nicotinate D-ribonucleoside + Orthophosphate <=> Nicotinate + alpha-D-Ribose 1-phosphate + H+ (R02295, EC 2.4.2.1). Catalysed by purine-nucleoside phosphorylase: MJA45_17165, MJA45_17170.
- Nicotinamide D-ribonucleotide <=> NAD+. ATP + Nicotinamide D-ribonucleotide <=> Diphosphate + NAD+ (R00137, EC 2.7.7.18). Catalysed by nicotinate-nucleotide adenylyltransferase: MJA45_10430.
- NAD+ => NADP+. ATP + NAD+ <=> ADP + NADP+ (R00104, EC 2.7.1.23). Catalysed by NAD+ kinase: MJA45_06000.
- NAD+ => Nicotinamide. NAD+ + Histone N6-acetyl-L-lysine + H2O <=> Nicotinamide + Histone-L-lysine + O-Acetyl-ADP-ribose + H+ (R10633, EC 2.3.1.286). Catalysed by NAD-dependent protein deacetylase/lipoamidase: MJA45_04605.
- NAD+ => Nicotinamide. NAD+ + Protein N6-acetyl-L-lysine + H2O <=> Nicotinamide + Protein lysine + O-Acetyl-ADP-ribose + H+ (R10634, EC 2.3.1.286). Catalysed by NAD-dependent protein deacetylase/lipoamidase: MJA45_04605.
- Nicotinamide D-ribonucleotide => Nicotinamide-beta-riboside. Nicotinamide D-ribonucleotide + H2O <=> Nicotinamide-beta-riboside + Orthophosphate (R02323, EC 3.1.3.5). Catalysed by 5'-nucleotidase: MJA45_20335.
- Nicotinamide-beta-riboside <=> Nicotinamide. Nicotinamide-beta-riboside + Orthophosphate <=> Nicotinamide + alpha-D-Ribose 1-phosphate (R02294, EC 2.4.2.1). Catalysed by purine-nucleoside phosphorylase: MJA45_17165, MJA45_17170.

Modules complete in this genome
- NAD biosynthesis, aspartate => quinolinate => NAD (M00115)
